Organism: Utricularia gibba
Source: MapMan bin assignment (PLAZA 5.0)

Genes assigned to this bin (1):
- unitig_27.g25262

MapMan bin: Protein modification > cysteine disulfide formation > apoplast > atypical quiescin sulfhydryl oxidase (QSOX)
Identifier: 18.12.4.1
Parent bin: Protein modification > cysteine disulfide formation > apoplast
